Galactose metabolism in Pseudobacter ginsenosidimutans

Class: Carbohydrate metabolism. Proteins placed by automatic annotation (unreviewed entries).

Member: UDP-glucose 4-epimerase (EC 5.1.3.2). Genes: EV199_4281 (A0A4Q7MU10)
  UDP-alpha-D-glucose = UDP-alpha-D-galactose [RHEA:22168]
